Organism: Wenzhouxiangella limi. Proteins placed by automatic annotation (unreviewed entries).

Member: 4-hydroxybenzoate polyprenyltransferase (EC 2.5.1.39). Genes: ubiA (G3I74_04020, A0A845V3S8)
  all-trans-octaprenyl diphosphate + 4-hydroxybenzoate = 4-hydroxy-3-(all-trans-octaprenyl)benzoate + diphosphate [RHEA:27782]
Member: 2-methoxy-6-polyprenyl-1,4-benzoquinol methylase (EC 2.1.1.201); demethylmenaquinone methyltransferase (EC 2.1.1.163). Genes: ubiE (G3I74_13195, A0A845V9U3)
  a 2-methoxy-6-(all-trans-polyprenyl)benzene-1,4-diol + S-adenosyl-L-methionine = a 5-methoxy-2-methyl-3-(all-trans-polyprenyl)benzene-1,4-diol + S-adenosyl-L-homocysteine + H(+) [RHEA:28286]
  a 2-demethylmenaquinol + S-adenosyl-L-methionine = a menaquinol + S-adenosyl-L-homocysteine + H(+) [RHEA:42640]
Member: 3-demethylubiquinol 3-O-methyltransferase (EC 2.1.1.64); 2-polyprenyl-6-hydroxyphenol methylase (EC 2.1.1.222). Genes: ubiG (G3I74_03000, A0A845UT25)
  a 3-demethylubiquinol + S-adenosyl-L-methionine = a ubiquinol + S-adenosyl-L-homocysteine + H(+) [RHEA:44380]
  a 3-(all-trans-polyprenyl)benzene-1,2-diol + S-adenosyl-L-methionine = a 2-methoxy-6-(all-trans-polyprenyl)phenol + S-adenosyl-L-homocysteine + H(+) [RHEA:31411]
Member: 3-demethoxyubiquinol 3-hydroxylase (EC 1.14.99.60). Genes: coq7 (G3I74_09870, A0A845UZ77)
  a 5-methoxy-2-methyl-3-(all-trans-polyprenyl)benzene-1,4-diol + AH2 + O2 = a 3-demethylubiquinol + A + H2O [RHEA:50908]
Other members. Genes: ubiB (G3I74_13185, A0A845UXU9), ubiJ (G3I74_13190, A0A845V1T9), G3I74_12700 (A0A845V2U7), ubiK (G3I74_08630, A0A845V6H1), G3I74_12705 (A0A845V8V4), ubiM (G3I74_13935, A0A845VI22)

Pathway: ubiquinone biosynthesis (cofactor biosynthesis) in Wenzhouxiangella limi.
